Organism: Stutzerimonas stutzeri ATCC 17588 = LMG 11199. Proteins placed by automatic annotation (unreviewed entries).

Sub-pathway: (S)-dihydroorotate from bicarbonate
Step 1 of 3: carbamoyl-phosphate synthase (glutamine-hydrolyzing) (EC 6.3.5.5); glutaminase (EC 3.5.1.2). Genes: carA (PSTAB_3369, F8GZK6)
  hydrogencarbonate + L-glutamine + 2 ATP + H2O = carbamoyl phosphate + L-glutamate + 2 ADP + phosphate + 2 H(+) [RHEA:18633]
  L-glutamine + H2O = L-glutamate + NH4(+) [RHEA:15889]
Step 1 of 3: carbamoyl-phosphate synthase (glutamine-hydrolyzing) (EC 6.3.5.5); carbamoyl-phosphate synthase (ammonia) (EC 6.3.4.16). Genes: carB (PSTAB_3368, F8GZK5)
  hydrogencarbonate + L-glutamine + 2 ATP + H2O = carbamoyl phosphate + L-glutamate + 2 ADP + phosphate + 2 H(+) [RHEA:18633]
  hydrogencarbonate + NH4(+) + 2 ATP = carbamoyl phosphate + 2 ADP + phosphate + 2 H(+) [RHEA:18029]
Step 2 of 3: aspartate carbamoyltransferase (EC 2.1.3.2). Genes: pyrB (PSTAB_3919, F8H4V5)
  carbamoyl phosphate + L-aspartate = N-carbamoyl-L-aspartate + phosphate + H(+) [RHEA:20013]
Step 3 of 3: dihydroorotase (EC 3.5.2.3). Genes: pyrC (PSTAB_1108, F8H191)
  (S)-dihydroorotate + H2O = N-carbamoyl-L-aspartate + H(+) [RHEA:24296]

Sub-pathway: orotate from (S)-dihydroorotate (quinone route)
Step 1 of 1: dihydroorotate dehydrogenase (quinone) (EC 1.3.5.2). Genes: pyrD (PSTAB_2288, F8H0S9)
  (S)-dihydroorotate + a quinone = orotate + a quinol [RHEA:30187]

Sub-pathway: UMP from orotate
Step 1 of 2: orotate phosphoribosyltransferase (EC 2.4.2.10). Genes: pyrE (PSTAB_0502, F8H7Z0)
  orotidine 5'-phosphate + diphosphate = orotate + 5-phospho-alpha-D-ribose 1-diphosphate [RHEA:10380]
Step 2 of 2: orotidine-5'-phosphate decarboxylase (EC 4.1.1.23). Genes: pyrF (PSTAB_2578, F8H3R0)
  orotidine 5'-phosphate + H(+) = UMP + CO2 [RHEA:11596]

Pathway: UMP biosynthesis via de novo pathway (pyrimidine metabolism) in Stutzerimonas stutzeri ATCC 17588 = LMG 11199.
